Organism: Panicum hallii
Source: MapMan bin assignment (PLAZA 5.0)

Component (1):
Pahal.3G373600

Component MSH3 (1):
Pahal.7G342100

Component MSH6 (1):
Pahal.2G259800

Component MSH7 (1):
Pahal.5G498100

MapMan bin: DNA damage response > mismatch repair (MMR) > MSH2-x mismatch repair heterodimer components
Identifier: 14.7.1
Parent bin: DNA damage response > mismatch repair (MMR)
Child terms with annotated genes: DNA damage response > mismatch repair (MMR) > MSH2-x mismatch repair heterodimer components > component MSH2 (1); DNA damage response > mismatch repair (MMR) > MSH2-x mismatch repair heterodimer components > component MSH3 (1); DNA damage response > mismatch repair (MMR) > MSH2-x mismatch repair heterodimer components > component MSH6 (1); DNA damage response > mismatch repair (MMR) > MSH2-x mismatch repair heterodimer components > component MSH7 (1)
